Organism: Medicago truncatula
Source: MapMan bin assignment (PLAZA 5.0)

Group-I (13):
Medtr3g078623, Medtr8g027995, Medtr1g083260, Medtr2g089040, Medtr7g080920, Medtr4g087890, Medtr4g045670, Medtr5g015690, Medtr4g081410, Medtr2g082190, Medtr5g036540, Medtr8g062830, Medtr4g095780

Group-II (5):
Medtr3g037080, Medtr1g013800, Medtr4g109040, Medtr5g026645, Medtr4g131020

MapMan bin: Cytoskeleton organisation > microfilament network > actin polymerisation > formin actin filament elongation factor activities
Identifier: 20.2.2.6
Parent bin: Cytoskeleton organisation > microfilament network > actin polymerisation
Child terms with annotated genes: Cytoskeleton organisation > microfilament network > actin polymerisation > formin actin filament elongation factor activities > group-I formin (13); Cytoskeleton organisation > microfilament network > actin polymerisation > formin actin filament elongation factor activities > group-II formin (5)
